Organism: Spirodela polyrhiza
Source: MapMan bin assignment (MapMan store resource 545)

Type-II (4):
spipo0g0067000, spipo23g0036300, spipo7g0023000, spipo8g0015600

Oxidase (3):
spipo20g0025000, spipo5g0073900, spipo11g0008300

Mitochondrial uncoupling protein (1):
spipo29g0027600

MapMan bin: Cellular respiration > oxidative phosphorylation > alternative NAD(P)H dehydrogenase activities
Identifier: 2.4.2
Parent bin: Cellular respiration > oxidative phosphorylation
Child terms with annotated genes: Cellular respiration > oxidative phosphorylation > alternative NAD(P)H dehydrogenase activities > type-II NAD(P)H dehydrogenase activities (4); Cellular respiration > oxidative phosphorylation > alternative NAD(P)H dehydrogenase activities > alternative oxidase (AOx) (3); Cellular respiration > oxidative phosphorylation > alternative NAD(P)H dehydrogenase activities > mitochondrial uncoupling protein (PUMP) (1)
